Pathway: Terpenoid backbone biosynthesis - Massilia sp. WG5
KEGG pathway masw00900
Organism: Massilia sp. WG5 (Prokaryotes > Bacteria > Betaproteobacteria > Massilia)
Projected from a reference pathway through KEGG orthologs, so not all of it need apply to this organism.
Class: Metabolism > Metabolism of terpenoids and polyketides

Terpenoids, also known as isoprenoids, are a large class of natural products consisting of isoprene (C5) units. There are two biosynthetic pathways, the mevalonate pathway and the non-mevalonate pathway or the MEP/DOXP pathway, for the terpenoid building blocks: isopentenyl diphosphate (IPP) and dimethylallyl diphosphate (DMAPP). The action of prenyltransferases then generates higher-order building blocks: geranyl diphosphate (GPP), farsenyl diphosphate (FPP), and geranylgeranyl diphosphate (GGPP), which are the precursors of monoterpenoids (C10), sesquiterpenoids (C15), and diterpenoids (C20), respectively. Condensation of these building blocks gives rise to the precursors of sterols (C30) and carotenoids (C40). The MEP/DOXP pathway is absent in higher animals and fungi, but in green plants the MEP/DOXP and mevalonate pathways co-exist in separate cellular compartments. The MEP/DOXP pathway, operating in the plastids, is responsible for the formation of essential oil monoterpenes and linalyl acetate, some sesquiterpenes, diterpenes, and carotenoids and phytol. The mevalonate pathway, operating in the cytosol, gives rise to triterpenes, sterols, and most sesquiterpenes.

C5 isoprenoid biosynthesis, non-mevalonate pathway (module M00096, partly present):
(1) D-Glyceraldehyde 3-phosphate + Pyruvate <=> 1-Deoxy-D-xylulose 5-phosphate. Pyruvate + D-Glyceraldehyde 3-phosphate <=> 1-Deoxy-D-xylulose 5-phosphate + CO2 (R05636, EC 2.2.1.7). Catalysed by 1-deoxy-D-xylulose-5-phosphate synthase: AM586_05270.
(2) 1-Deoxy-D-xylulose 5-phosphate => 2-C-Methyl-D-erythritol 4-phosphate. 2-C-Methyl-D-erythritol 4-phosphate + NADP+ <=> 1-Deoxy-D-xylulose 5-phosphate + NADPH + H+ (R05688, EC 1.1.1.267). Catalysed by 1-deoxy-D-xylulose-5-phosphate reductoisomerase: AM586_17050.
(3) 2-C-Methyl-D-erythritol 4-phosphate => 4-(Cytidine 5'-diphospho)-2-C-methyl-D-erythritol. 2-C-Methyl-D-erythritol 4-phosphate + CTP <=> 4-(Cytidine 5'-diphospho)-2-C-methyl-D-erythritol + Diphosphate (R05633, EC 2.7.7.60). Catalysed by 2-C-methyl-D-erythritol 4-phosphate cytidylyltransferase: AM586_19825.
(4) 4-(Cytidine 5'-diphospho)-2-C-methyl-D-erythritol => 2-Phospho-4-(cytidine 5'-diphospho)-2-C-methyl-D-erythritol. 4-(Cytidine 5'-diphospho)-2-C-methyl-D-erythritol + ATP <=> 2-Phospho-4-(cytidine 5'-diphospho)-2-C-methyl-D-erythritol + ADP (R05634, EC 2.7.1.148). Catalysed by 4-diphosphocytidyl-2-C-methyl-D-erythritol kinase: ipk (AM586_03015).
(5) 2-Phospho-4-(cytidine 5'-diphospho)-2-C-methyl-D-erythritol => 2-C-Methyl-D-erythritol 2,4-cyclodiphosphate. 2-Phospho-4-(cytidine 5'-diphospho)-2-C-methyl-D-erythritol <=> 2-C-Methyl-D-erythritol 2,4-cyclodiphosphate + CMP (R05637, EC 4.6.1.12). Catalysed by 2-C-methyl-D-erythritol 2,4-cyclodiphosphate synthase: AM586_19820.
(6) 2-C-Methyl-D-erythritol 2,4-cyclodiphosphate => 1-Hydroxy-2-methyl-2-butenyl 4-diphosphate. 2-C-Methyl-D-erythritol 2,4-cyclodiphosphate + 2 Reduced ferredoxin <=> 1-Hydroxy-2-methyl-2-butenyl 4-diphosphate + H2O + 2 Oxidized ferredoxin (R08689, EC 1.17.7.1). Catalysed by (E)-4-hydroxy-3-methylbut-2-enyl-diphosphate synthase: ispG (AM586_20485). Alternatively: 1-Hydroxy-2-methyl-2-butenyl 4-diphosphate + H2O + Oxidized flavodoxin <=> 2-C-Methyl-D-erythritol 2,4-cyclodiphosphate + Reduced flavodoxin (R10859, EC 1.17.7.3). Catalysed by (E)-4-hydroxy-3-methylbut-2-enyl-diphosphate synthase: ispG.
(7) 1-Hydroxy-2-methyl-2-butenyl 4-diphosphate => Isopentenyl diphosphate. 1-Hydroxy-2-methyl-2-butenyl 4-diphosphate + 2 Reduced ferredoxin + 2 H+ <=> Isopentenyl diphosphate + 2 Oxidized ferredoxin + H2O (R05884, EC 1.17.7.4). Catalysed by 4-hydroxy-3-methylbut-2-en-1-yl diphosphate reductase: ispH (AM586_22810).
(8) Isopentenyl diphosphate <=> Dimethylallyl diphosphate. Reaction R01123. No gene is listed for this step.

C10-C20 isoprenoid biosynthesis, bacteria (module M00364, partly present):
(1) Dimethylallyl diphosphate + Isopentenyl diphosphate => Geranyl diphosphate. Dimethylallyl diphosphate + Isopentenyl diphosphate <=> Diphosphate + Geranyl diphosphate (R01658, EC 2.5.1.1). Catalysed by farnesyl diphosphate synthase: AM586_05265; geranylgeranyl diphosphate synthase, type II: AM586_05610.
(2) Geranyl diphosphate + Isopentenyl diphosphate => trans,trans-Farnesyl diphosphate. Geranyl diphosphate + Isopentenyl diphosphate <=> Diphosphate + trans,trans-Farnesyl diphosphate (R02003, EC 2.5.1.10). Catalysed by farnesyl diphosphate synthase: AM586_05265; geranylgeranyl diphosphate synthase, type II: AM586_05610.
(3) trans,trans-Farnesyl diphosphate + Isopentenyl diphosphate => Geranylgeranyl diphosphate. trans,trans-Farnesyl diphosphate + Isopentenyl diphosphate <=> Diphosphate + Geranylgeranyl diphosphate (R02061, EC 2.5.1.29). Catalysed by geranylgeranyl diphosphate synthase, type II: AM586_05610.

Further reactions:
  Acetyl-CoA <=> Acetoacetyl-CoA. 2 Acetyl-CoA <=> CoA + Acetoacetyl-CoA (R00238, EC 2.3.1.9). Catalysed by acetyl-CoA C-acetyltransferase: AM586_01540, AM586_00610.
  trans-Anhydromevalonate 5-phosphate => Isopentenyl phosphate. trans-Anhydromevalonate 5-phosphate <=> Isopentenyl phosphate + CO2 (R12895, EC 4.1.1.126). Catalysed by flavin prenyltransferase: AM586_00580.
  1-Hydroxy-2-methyl-2-butenyl 4-diphosphate => Dimethylallyl diphosphate. Dimethylallyl diphosphate + 2 Oxidized ferredoxin + H2O <=> 1-Hydroxy-2-methyl-2-butenyl 4-diphosphate + 2 Reduced ferredoxin + 2 H+ (R08210, EC 1.17.7.4). Catalysed by 4-hydroxy-3-methylbut-2-en-1-yl diphosphate reductase: ispH.
  trans,trans-Farnesyl diphosphate => di-trans,poly-cis-Undecaprenyl diphosphate. trans,trans-Farnesyl diphosphate + 8 Isopentenyl diphosphate <=> di-trans,poly-cis-Undecaprenyl diphosphate + 8 Diphosphate (R06447, EC 2.5.1.31). Catalysed by undecaprenyl diphosphate synthase: AM586_17060.
  trans,trans-Farnesyl diphosphate => all-trans-Octaprenyl diphosphate. trans,trans-Farnesyl diphosphate + 5 Isopentenyl diphosphate <=> all-trans-Octaprenyl diphosphate + 5 Diphosphate (R09248, EC 2.5.1.90). Catalysed by octaprenyl-diphosphate synthase: AM586_06380.
  S-Farnesyl protein => Protein C-terminal S-farnesyl-L-cysteine. S-Farnesyl protein + H2O <=> Protein C-terminal S-farnesyl-L-cysteine + Peptide (R09845, EC 3.4.24.84). Catalysed by STE24 endopeptidase: AM586_09180.
